Organism: Reyranella soli. Proteins placed by automatic annotation (unreviewed entries).

Sub-pathway: L-valine from pyruvate
Step 1 of 4: acetolactate synthase (EC 2.2.1.6). Genes: RSO01_80640 (A0A512NPL9), ilvH (RSO01_80650, A0A512NPM9)
  2 pyruvate + H(+) = (2S)-2-acetolactate + CO2 [RHEA:25249]
Step 2 of 4: ketol-acid reductoisomerase (NADP(+)) (EC 1.1.1.86); ketol-acid reductoisomerase [NAD(P)(+)] (EC 1.1.1.383). Genes: RSO01_65480 (A0A512NKD0)
  (2R)-2,3-dihydroxy-3-methylbutanoate + NADP(+) = (2S)-2-acetolactate + NADPH + H(+) [RHEA:22068]
Step 2 of 4: ketol-acid reductoisomerase (NADP(+)) (EC 1.1.1.86); ketol-acid reductoisomerase [NAD(P)(+)] (EC 1.1.1.383). Genes: ilvC (RSO01_80690, A0A512NPN5)
  (2R)-2,3-dihydroxy-3-methylbutanoate + NADP(+) = (2S)-2-acetolactate + NADPH + H(+) [RHEA:22068]
  (2R,3R)-2,3-dihydroxy-3-methylpentanoate + NADP(+) = (S)-2-ethyl-2-hydroxy-3-oxobutanoate + NADPH + H(+) [RHEA:13493]
Step 3 of 4: dihydroxy-acid dehydratase (EC 4.2.1.9). Genes: ilvD_4 (RSO01_74330, A0A512NMT2)
  (2R)-2,3-dihydroxy-3-methylbutanoate = 3-methyl-2-oxobutanoate + H2O [RHEA:24809]
  (2R,3R)-2,3-dihydroxy-3-methylpentanoate = (S)-3-methyl-2-oxopentanoate + H2O [RHEA:27694]
Step 4 of 4: branched-chain-amino-acid transaminase (EC 2.6.1.42). Genes: ilvE (RSO01_73170, A0A512NMH7)
  L-leucine + 2-oxoglutarate = 4-methyl-2-oxopentanoate + L-glutamate [RHEA:18321]
  L-valine + 2-oxoglutarate = 3-methyl-2-oxobutanoate + L-glutamate [RHEA:24813]
  L-isoleucine + 2-oxoglutarate = (S)-3-methyl-2-oxopentanoate + L-glutamate [RHEA:24801]
Step 4 of 4: branched-chain-amino-acid transaminase (EC 2.6.1.42). Genes: ilvE (RSO01_73180, A0A512NMK5)
  L-valine + 2-oxoglutarate = 3-methyl-2-oxobutanoate + L-glutamate [RHEA:24813]
  L-leucine + 2-oxoglutarate = 4-methyl-2-oxopentanoate + L-glutamate [RHEA:18321]
  L-isoleucine + 2-oxoglutarate = (S)-3-methyl-2-oxopentanoate + L-glutamate [RHEA:24801]

Pathway: L-valine biosynthesis (amino-acid biosynthesis) in Reyranella soli.
